Pathway: Methane metabolism - Janthinobacterium svalbardensis
KEGG pathway jsv00680
Organism: Janthinobacterium svalbardensis (Prokaryotes > Bacteria > Betaproteobacteria > Janthinobacterium)
Genes are placed on KEGG's reference pathway by orthology. The organism may not use every step.
Class: Metabolism > Energy metabolism

Methane is metabolized principally by methanotrophs and methanogens in the global carbon cycle. Methanotrophs consume methane as the only source of carbon, while methanogens produce methane as a metabolic byproduct. Methylotrophs, which are microorganisms that can obtain energy for growth by oxidizing one-carbon compounds, such as methanol and methane, are situated between methanotrophs and methanogens. Methanogens can obtain energy for growth by converting a limited number of substrates to methane under anaerobic conditions. Three types of methanogenic pathways are known: CO2 to methane, methanol to methane, and acetate to methane. Methanogens use 2-mercaptoethanesulfonate (CoM; coenzyme M) as the terminal methyl carrier in methanogenesis and have four enzymes for CoM biosynthesis. Coenzyme B-Coenzyme M heterodisulfide reductase (Hdr), requiring for the final reaction steps of methanogenic pathway, is divided into two types: cytoplasmic HdrABC in most methanogens and membrane-bound HdrED in Methanosarcina species. In methanotrophs and methyltrophs methane is oxidized to form formaldehyde, which is at the diverging point for further oxidation to CO2 for energy source and assimilation for biosynthesis. There are three pathways that convert formaldehyde to C2 or C3 compounds: serine pathway, ribulose monophosphate pathway, and xylulose monophosphate pathway. The first two pathways are found in prokaryotes and the third is found in yeast. As a special case of methylotrophs, various amines can be used as carbon sources in trimethylamine metabolism.

Serine biosynthesis, glycerate-3P => serine (module M00020, complete in this genome):
1. 3-Phospho-D-glycerate => 3-Phosphonooxypyruvate. 3-Phospho-D-glycerate + NAD+ <=> 3-Phosphonooxypyruvate + NADH + H+ (R01513, EC 1.1.1.95). Catalysed by D-3-phosphoglycerate dehydrogenase / 2-oxoglutarate reductase: CNX70_00290.
2. 3-Phosphonooxypyruvate => O-Phospho-L-serine. O-Phospho-L-serine + 2-Oxoglutarate <=> 3-Phosphonooxypyruvate + L-Glutamate (R04173, EC 2.6.1.52). Catalysed by phosphoserine aminotransferase: CNX70_08150.
3. O-Phospho-L-serine => L-Serine. O-Phospho-L-serine + H2O <=> L-Serine + Orthophosphate (R00582, EC 3.1.3.3). Catalysed by phosphoserine phosphatase: serB (CNX70_18030).

Formaldehyde assimilation, serine pathway (module M00346, partly present):
1. Glycine => L-Serine. 5,10-Methylenetetrahydrofolate + Glycine + H2O <=> Tetrahydrofolate + L-Serine (R00945, EC 2.1.2.1). Catalysed by glycine hydroxymethyltransferase: glyA (CNX70_09350).
2. L-Serine => Hydroxypyruvate. Reaction R00588. No gene is listed for this step.
3. Hydroxypyruvate => D-Glycerate. D-Glycerate + NAD+ <=> Hydroxypyruvate + NADH + H+ (R01388, EC 1.1.1.29). Catalysed by glycerate dehydrogenase: CNX70_19300.
4. D-Glycerate => 2-Phospho-D-glycerate. D-Glycerate + ATP <=> 2-Phospho-D-glycerate + ADP (R08572, EC 2.7.1.165). Catalysed by glycerate 2-kinase: CNX70_09915.
5. 2-Phospho-D-glycerate <=> Phosphoenolpyruvate. 2-Phospho-D-glycerate <=> Phosphoenolpyruvate + H2O (R00658, EC 4.2.1.11). Catalysed by enolase 1/2/3: CNX70_22775.
6. Phosphoenolpyruvate => Oxaloacetate. Orthophosphate + Oxaloacetate <=> H2O + Phosphoenolpyruvate + CO2 (R00345, EC 4.1.1.31). Catalysed by phosphoenolpyruvate carboxylase: CNX70_10520, CNX70_16995.
7. Oxaloacetate => (S)-Malate. (S)-Malate + NAD+ <=> Oxaloacetate + NADH + H+ (R00342, EC 1.1.1.37). Catalysed by malate dehydrogenase: CNX70_21610.
8. (S)-Malate => L-Malyl-CoA. Reaction R01256. No gene is listed for this step.
9. L-Malyl-CoA => Glyoxylate. Reaction R00473. No gene is listed for this step.
10. Glyoxylate => Glycine. Reaction R00588. No gene is listed for this step.

Formaldehyde assimilation, xylulose monophosphate pathway (module M00344, partly present):
1. Formaldehyde => Glycerone. Reaction R01440. No gene is listed for this step.
2. Glycerone => Glycerone phosphate. Reaction R01011. No gene is listed for this step.
3. Glycerone phosphate <=> D-Fructose 1,6-bisphosphate. D-Fructose 1,6-bisphosphate <=> Glycerone phosphate + D-Glyceraldehyde 3-phosphate (R01068, EC 4.1.2.13). Catalysed by fructose-bisphosphate aldolase, class II: CNX70_26470.
4. D-Fructose 1,6-bisphosphate => D-Fructose 6-phosphate. D-Fructose 1,6-bisphosphate + H2O <=> D-Fructose 6-phosphate + Orthophosphate (R00762, EC 3.1.3.11). Catalysed by fructose-1,6-bisphosphatase I: CNX70_24415.

Further reactions:
- Acetate <=> Acetyl phosphate. ATP + Acetate <=> ADP + Acetyl phosphate (R00315, EC 2.7.2.1). Catalysed by acetate kinase: CNX70_25775.
- Acetyl phosphate <=> Acetyl-CoA. Acetyl-CoA + Orthophosphate <=> CoA + Acetyl phosphate (R00230, EC 2.3.1.8). Catalysed by phosphate acetyltransferase: pta (CNX70_10685), CNX70_25780.
- Acetate <=> Acetyl-CoA. ATP + Acetate + CoA <=> AMP + Diphosphate + Acetyl-CoA (R00235, EC 6.2.1.1). Catalysed by acetyl-CoA synthetase: acs (CNX70_06965).
- (2R)-3-Sulfolactate => 3-Sulfopyruvate. (2R)-3-Sulfolactate + NAD+ <=> 3-Sulfopyruvate + NADH + H+ (R07136, EC 1.1.1.37). Catalysed by malate dehydrogenase: CNX70_21610.
- D-Fructose 6-phosphate => D-Fructose 1,6-bisphosphate. ATP + D-Fructose 6-phosphate <=> ADP + D-Fructose 1,6-bisphosphate (R00756, EC 2.7.1.11). Catalysed by ATP-dependent phosphofructokinase / diphosphate-dependent phosphofructokinase: CNX70_26590.
- L-Serine => 5,10-Methylenetetrahydromethanopterin. L-Serine + 5,6,7,8-Tetrahydromethanopterin <=> 5,10-Methylenetetrahydromethanopterin + Glycine + H2O (R09099, EC 2.1.2.1). Catalysed by glycine hydroxymethyltransferase: glyA.
- 2-Phospho-D-glycerate <=> 3-Phospho-D-glycerate (R01518, EC 5.4.2.11). Catalysed by 2,3-bisphosphoglycerate-dependent phosphoglycerate mutase: CNX70_02680; 2,3-bisphosphoglycerate-dependent phosphoglycerate mutase: CNX70_05045.
- Formate => CO2. Formate + NAD+ <=> H+ + CO2 + NADH (R00519, EC 1.17.1.9). Catalysed by formate dehydrogenase major subunit: fdnG (CNX70_19965); formate dehydrogenase iron-sulfur subunit: fdxH (CNX70_19960); formate dehydrogenase subunit gamma: CNX70_19955.
- Pyruvate => Phosphoenolpyruvate. ATP + Pyruvate + H2O <=> AMP + Phosphoenolpyruvate + Orthophosphate (R00199, EC 2.7.9.2). Catalysed by pyruvate, water dikinase: CNX70_13635.
- S-(Hydroxymethyl)glutathione => S-Formylglutathione. S-(Hydroxymethyl)glutathione + NAD+ <=> S-Formylglutathione + NADH + H+ (R06983, EC 1.1.1.284). Catalysed by S-(hydroxymethyl)glutathione dehydrogenase / alcohol dehydrogenase: CNX70_04170, CNX70_05170.
- S-Formylglutathione => Formate. S-Formylglutathione + H2O <=> Formate + Glutathione (R00527, EC 3.1.2.12). Catalysed by S-formylglutathione hydrolase: fghA (CNX70_12170).

Compounds on the reference map, across all species:
CO2; Pyruvate; Acetyl-CoA; Acetate; Oxaloacetate; Glycine; Glyoxylate; Formate; L-Serine; Formaldehyde; Phosphoenolpyruvate; L-Tyrosine; D-Fructose 6-phosphate; Tetrahydrofolate; Glycerone phosphate; D-Glyceraldehyde 3-phosphate; Methanol; 5,10-Methylenetetrahydrofolate; (S)-Malate; Hydroxypyruvate; Glycerone; 3-Phospho-D-glycerate; D-Ribulose 5-phosphate; Methylamine; Acetyl phosphate; D-Xylulose 5-phosphate; CO; D-Glycerate; 2-Oxoadipate; D-Fructose 1,6-bisphosphate; Tyramine; Dimethylamine; Trimethylamine; Sulfoacetaldehyde; 2-Phospho-D-glycerate; Methanofuran; Coenzyme F420; Formylmethanofuran; O-Phospho-L-serine; S-Formylglutathione; N-Methyl-L-glutamate; Reduced coenzyme F420; Trimethylamine N-oxide; 5,6,7,8-Tetrahydromethanopterin; 5-Formyl-5,6,7,8-tetrahydromethanopterin; Methane; 3-Phosphonooxypyruvate; Coenzyme M; 2-(Methylthio)ethanesulfonate; 5,10-Methenyltetrahydromethanopterin; L-Malyl-CoA; 5,10-Methylenetetrahydromethanopterin; 5-Methyl-5,6,7,8-tetrahydromethanopterin; Coenzyme B; 5-Amino-6-(1-D-ribitylamino)uracil; Coenzyme M 7-mercaptoheptanoylthreonine-phosphate heterodisulfide; 3-Sulfopyruvate; D-arabino-Hex-3-ulose 6-phosphate; (2R)-O-Phospho-3-sulfolactate; (2R)-3-Sulfolactate; S-(Hydroxymethyl)glutathione; (R)-(Homo)2-citrate; 2-Oxopimelate; 2-Oxosuberate; 7-Oxoheptanoic acid; 7-Mercaptoheptanoic acid; 7-Mercaptoheptanoylthreonine; (-)-threo-Iso(homo)2-citrate; (R)-(Homo)3-citrate; (-)-threo-Iso(homo)3-citrate; 5-Methyl-H4SPT; Tetrahydrosarcinapterin; Coenzyme F420-3; Coenzyme F420-1; Coenzyme F420-0; 7,8-Didemethyl-8-hydroxy-5-deazariboflavin; (2S)-Lactyl-2-diphospho-5'-guanosine; (2S)-2-Phospholactate; cis-(Homo)2-aconitate; cis-(Homo)3-aconitate; gamma-Glutamyltyramine; (5-Formylfuran-3-yl)methyl phosphate; [5-(Aminomethyl)furan-3-yl]methyl phosphate; [5-(Aminomethyl)furan-3-yl]methyl diphosphate; (4-{4-[2-(gamma-L-Glutamylamino)ethyl]phenoxymethyl}furan-2-yl)methanamine; 5-Amino-5-(4-hydroxybenzyl)-6-(D-ribitylimino)-5,6-dihydrouracil; Dehydro coenzyme F420-0; Enolpyruvoyl-2-diphospho-5'-guanosine

Modules complete in this genome:
- Serine biosynthesis, glycerate-3P => serine (M00020)

Related pathways:
- Glycolysis / Gluconeogenesis; Pentose phosphate pathway; Glycine, serine and threonine metabolism; Lysine biosynthesis; Glyoxylate and dicarboxylate metabolism; Other carbon fixation pathways; Riboflavin metabolism; Folate biosynthesis; Nitrogen metabolism; Sulfur metabolism
